# Phosphotransferase system (PTS) - Massilia violaceinigra
KEGG pathway mass02060
Organism: Massilia violaceinigra (Prokaryotes > Bacteria > Betaproteobacteria > Massilia)
Projected from a reference pathway through KEGG orthologs, so not all of it need apply to this organism.
Only part of this genome's gene assignments is listed here.
Class: Environmental Information Processing > Membrane transport

The phosphoenolpyruvate (PEP)-dependent phosphotransferase system (PTS) is a major mechanism used by bacteria for uptake of carbohydrates, particularly hexoses, hexitols, and disaccharides, where the source of energy is from PEP. The PTS consists of two general components, enzyme I (EI) and histidine phosphocarrier protein (HPr), and of membrane-bound sugar specific permeases (enzymes II). Each enzyme II (EII) complex consists of one or two hydrophobic integral membrane domains (domains C and D) and two hydrophilic domains (domains A and B). EII complexes may exist as distinct proteins or as a single multidomain protein. The PTS catalyzes the uptake of carbohydrates and their conversion into their respective phosphoesters during transport. There are four successive phosphoryl transfers in the PTS. Initial autophosphorylation of EI, using PEP as a substrate, is followed by transfer of the phosphoryl group from EI to HPr. EIIA catalyzes the self-phosphoryl transfer from HPr after which the phosphoryl group is transferred to histidine or cysteine residues of EIIB. The sugar is transported through the membrane-bound EIIC and is phosphorylated by the appropriate sugar-specific EIIB.

## Genes
- ptsP (CR152_06735): phosphoenolpyruvate-protein phosphotransferase (PTS system enzyme I) [K08483; EC 2.7.3.9]
